N(7)-methylguanine-tRNA biosynthesis in Marinomonas ushuaiensis DSM 15871

Class: tRNA modification. Proteins placed by automatic annotation (unreviewed entries).

Member: tRNA (guanine(46)-N(7))-methyltransferase (EC 2.1.1.33). Genes: trmB (MUS1_02895, X7EBG5)
  guanosine(46) in tRNA + S-adenosyl-L-methionine = N(7)-methylguanosine(46) in tRNA + S-adenosyl-L-homocysteine [RHEA:42708]
